Alanine, aspartate and glutamate metabolism - Rhodoferax aquaticus
KEGG pathway rhg00250
Organism: Rhodoferax aquaticus (Prokaryotes > Bacteria > Betaproteobacteria > Rhodoferax)
Projected from a reference pathway through KEGG orthologs, so not all of it need apply to this organism.
Class: Metabolism > Amino acid metabolism

GABA (gamma-Aminobutyrate) shunt (module M00027, partly present)
(1) L-Glutamate => 4-Aminobutanoate. Reaction R00261. No gene is listed for this step.
(2) 4-Aminobutanoate <=> Succinate semialdehyde. 4-Aminobutanoate + 2-Oxoglutarate <=> Succinate semialdehyde + L-Glutamate (R01648, EC 2.6.1.19). Catalysed by 4-aminobutyrate aminotransferase: gabT (EXZ61_10810).
(3) Succinate semialdehyde => Succinate. Succinate semialdehyde + NAD+ + H2O <=> Succinate + NADH + H+ (R00713, EC 1.2.1.16). Catalysed by succinate-semialdehyde dehydrogenase / glutarate-semialdehyde dehydrogenase: EXZ61_00270, EXZ61_07330. Alternatively: Succinate semialdehyde + NADP+ + H2O <=> Succinate + NADPH + H+ (R00714, EC 1.2.1.16, 1.2.1.79). Catalysed by succinate-semialdehyde dehydrogenase / glutarate-semialdehyde dehydrogenase: EXZ61_00270, EXZ61_07330.

Further reactions
* L-Glutamate <=> Ammonia + 2-Oxoglutarate. L-Glutamate + NAD+ + H2O <=> 2-Oxoglutarate + Ammonia + NADH + H+ (R00243, EC 1.4.1.3). Catalysed by glutamate dehydrogenase (NAD(P)+): EXZ61_12515.
* L-Glutamate <=> Ammonia + 2-Oxoglutarate. L-Glutamate + NADP+ + H2O <=> 2-Oxoglutarate + Ammonia + NADPH + H+ (R00248, EC 1.4.1.13, 1.4.1.3). Catalysed by glutamate dehydrogenase (NAD(P)+): EXZ61_12515; glutamate synthase (NADPH) large chain: EXZ61_04720; glutamate synthase (NADPH) small chain: EXZ61_04725.
* L-Glutamine + 2-Oxoglutarate => L-Glutamate. 2 L-Glutamate + NADP+ <=> L-Glutamine + 2-Oxoglutarate + NADPH + H+ (R00114, EC 1.4.1.13). Catalysed by glutamate synthase (NADPH) large chain: EXZ61_04720; glutamate synthase (NADPH) small chain: EXZ61_04725.
* L-Glutamate => L-Glutamine. ATP + L-Glutamate + Ammonia <=> ADP + Orthophosphate + L-Glutamine (R00253, EC 6.3.1.2). Catalysed by glutamine synthetase: EXZ61_00900, EXZ61_01750, EXZ61_06400, EXZ61_10775, EXZ61_10815, glnA (EXZ61_14115).
* L-Glutamine => Ammonia + L-Glutamate. L-Glutamine + H2O <=> L-Glutamate + Ammonia (R00256, EC 3.5.1.2, 6.3.5.5). Catalysed by glutaminase: EXZ61_07125; carbamoyl-phosphate synthase large subunit: carB (EXZ61_09170); carbamoyl-phosphate synthase small subunit: carA (EXZ61_09160).
* L-Glutamine => Carbamoyl phosphate. 2 ATP + L-Glutamine + HCO3- + H2O <=> 2 ADP + Orthophosphate + L-Glutamate + Carbamoyl phosphate (R00575, EC 6.3.5.5). Catalysed by carbamoyl-phosphate synthase large subunit: carB; carbamoyl-phosphate synthase small subunit: carA.
* L-Glutamine => D-Glucosamine 6-phosphate. L-Glutamine + D-Fructose 6-phosphate <=> L-Glutamate + D-Glucosamine 6-phosphate (R00768, EC 2.6.1.16). Catalysed by glutamine---fructose-6-phosphate transaminase (isomerizing): glmS (EXZ61_17860).
* L-Glutamine => 5-Phosphoribosylamine. 5-Phosphoribosylamine + Diphosphate + L-Glutamate <=> L-Glutamine + 5-Phospho-alpha-D-ribose 1-diphosphate + H2O (R01072, EC 2.4.2.14). Catalysed by amidophosphoribosyltransferase: EXZ61_06665.
* (S)-1-Pyrroline-5-carboxylate <=> L-Glutamate. (S)-1-Pyrroline-5-carboxylate + NAD+ + 2 H2O <=> L-Glutamate + NADH + H+ (R00707, EC 1.2.1.88). Catalysed by RHH-type transcriptional regulator, proline utilization regulon repressor / proline dehydrogenase / delta 1-pyrroline-5-carboxylate dehydrogenase: EXZ61_03545.
* (S)-1-Pyrroline-5-carboxylate <=> L-Glutamate. (S)-1-Pyrroline-5-carboxylate + NADP+ + 2 H2O <=> L-Glutamate + NADPH + H+ (R00708, EC 1.2.1.88). Catalysed by RHH-type transcriptional regulator, proline utilization regulon repressor / proline dehydrogenase / delta 1-pyrroline-5-carboxylate dehydrogenase: EXZ61_03545.
* L-Alanine <=> Pyruvate. L-Alanine + 2-Oxoglutarate <=> Pyruvate + L-Glutamate (R00258, EC 2.6.1.2). Catalysed by alanine-synthesizing transaminase: EXZ61_08570.
* Pyruvate => L-Alanine. L-Alanine + NAD+ + H2O <=> Pyruvate + Ammonia + NADH + H+ (R00396, EC 1.4.1.1). Catalysed by alanine dehydrogenase: ald (EXZ61_21595).
* L-Aspartate => Oxaloacetate. L-Aspartate + H2O + Oxygen <=> Oxaloacetate + Ammonia + Hydrogen peroxide (R00357, EC 1.4.3.16). Catalysed by L-aspartate oxidase: EXZ61_06140.
* L-Asparagine => L-Aspartate. L-Asparagine + H2O <=> L-Aspartate + Ammonia (R00485, EC 3.5.1.1). Catalysed by L-asparaginase: EXZ61_07610.
* L-Aspartate => N6-(1,2-Dicarboxyethyl)-AMP. GTP + IMP + L-Aspartate <=> GDP + Orthophosphate + N6-(1,2-Dicarboxyethyl)-AMP (R01135, EC 6.3.4.4). Catalysed by adenylosuccinate synthase: EXZ61_11375.
* N6-(1,2-Dicarboxyethyl)-AMP => Fumarate. N6-(1,2-Dicarboxyethyl)-AMP <=> Fumarate + AMP (R01083, EC 4.3.2.2). Catalysed by adenylosuccinate lyase: EXZ61_01125.
* L-Aspartate => N-Carbamoyl-L-aspartate. Carbamoyl phosphate + L-Aspartate <=> Orthophosphate + N-Carbamoyl-L-aspartate (R01397, EC 2.1.3.2). Catalysed by aspartate carbamoyltransferase catalytic subunit: EXZ61_16800.
* L-Aspartate => N-(L-Arginino)succinate. ATP + L-Citrulline + L-Aspartate <=> AMP + Diphosphate + N-(L-Arginino)succinate (R01954, EC 6.3.4.5). Catalysed by argininosuccinate synthase: argG (EXZ61_06635).
* N-(L-Arginino)succinate => Fumarate. N-(L-Arginino)succinate <=> Fumarate + L-Arginine (R01086, EC 4.3.2.1). Catalysed by argininosuccinate lyase: argH (EXZ61_15410).
